# Gastric cancer - Rhinolophus ferrumequinum (greater horseshoe bat)
KEGG pathway rfq05226
Organism: Rhinolophus ferrumequinum (greater horseshoe bat) (Eukaryotes > Animals > Mammals > Chiroptera)
The steps and any description are KEGG's general ones. This genome's genes are matched to them by orthology.
Class: Human Diseases > Cancer: specific types

Interactions and regulation (reference wiring, genes placed by orthology)
  CDX2 induces expression of MUC2, CDH17, REG4 and ABCB1.
  CDX2 represses expression of SHH.
  WNT1 group (WNT1, WNT2B, WNT2, WNT3, WNT3A, WNT4, WNT5B, WNT5A, WNT6, WNT7B, WNT7A, WNT8A, WNT8B, WNT9B, WNT9A, WNT10A, WNT10B, WNT11, WNT16) activates the complex of LRP6/LRP5 + FZD1 group (FZD1, FZD7, FZD2, FZD3, FZD4, FZD8, FZD5, FZD6, FZD10, FZD9).
  FZD1 group activates DVL2/DVL1/DVL3.
  DVL2/DVL1/DVL3 binds FRAT1/FRAT2.
  DVL2/DVL1/DVL3 inhibits GSK3B.
  The complex of AXIN1/AXIN2 + APC/APC2 + GSK3B inhibits the complex of CSNK1A1 + CTNNB1 by phosphorylation.
  CTNNB1 activates TCF7 group (TCF7, TCF7L1, TCF7L2, LEF1).
  TCF7 group induces expression of MYC and CCND1.
  Retinoate/9-cis-Retinoic acid activates the complex of RARB + RXRA/RXRB/RXRG (this link is lost in the disease state).
  TP53 has lost its interaction with CDKN1A, GADD45A/GADD45G/GADD45B, BAX, BAK1, DDB2 and POLK.
  EGF activates the complex of ERBB2 + EGFR.
  The complex of ERBB2 + EGFR activates SHC1 group (SHC1, SHC2, SHC3, SHC4) and PIK3CD group (PIK3CD, PIK3CA, PIK3CB, PIK3R1, PIK3R3, PIK3R2).
  SHC1 group activates GRB2.
  GRB2 activates SOS2/SOS1.
  SOS2/SOS1 activates HRAS group (HRAS, KRAS, NRAS, 117013636 [HRAS]).
  HRAS group activates ARAF/BRAF/RAF1.
  ARAF/BRAF/RAF1 activates MAP2K1/MAP2K2 by phosphorylation.
  MAP2K1/MAP2K2 activates MAPK1 by phosphorylation.
  PIK3CD group activates Phosphatidylinositol-3,4,5-trisphosphate.
  Phosphatidylinositol-3,4,5-trisphosphate activates AKT3/AKT1/AKT2.
  AKT3/AKT1/AKT2 indirectly activates MTOR.
  AKT3/AKT1/AKT2 inhibits TP53 by phosphorylation.
  TP53 inhibits BCL2.
  MTOR activates RPS6KB1/RPS6KB2.
  TERT activates DNA.
  TGFB1/TGFB2/TGFB3 activates the complex of TGFBR1/117015163 [TGFBR1] + TGFBR2.
  The complex of TGFBR1/117015163 [TGFBR1] + TGFBR2 has lost its interaction with SMAD2/SMAD3.
  SMAD2/SMAD3 binds SMAD4.
  SMAD2/SMAD3 induces expression of CDKN2B and CDKN1A (this link is lost in the disease state).
  CDKN1B inhibits the complex of CCNE2/CCNE1 + CDK2 (this link is lost in the disease state).
  The complex of CCNE2/CCNE1 + CDK2 phosphorylates RB1.
  RB1 dissociates from E2F1/E2F2/E2F3.
  CDH1 binds CTNNA1/CTNNA2/CTNNA3 and JUP.
  CDH1 binds CTNNB1 (missing interaction).
  HGF activates MET.
  MET activates GRB2 and GAB1.
  GAB1 activates PIK3CD group.
  AKT3/AKT1/AKT2 inhibits GSK3B.
  FGF1 group (FGF1, FGF2, FGF18, FGF20, FGF9, FGF5, FGF7, FGF10, FGF16, FGF6, FGF3, FGF4, FGF8, FGF17, FGF22, FGF19, FGF21, FGF23) activates FGFR2.
  FGFR2 activates GRB2 and GAB1.
  TERT activates DNA.
  TP53 induces expression of CDKN1A, GADD45A/GADD45G/GADD45B, BAX, BAK1, DDB2 and POLK (this link is lost in the disease state).

Genes
  WNT2B (117014521): protein Wnt-2b [K00182]
  WNT2 (117018023): protein Wnt-2 [K00182]
  WNT3 (117012677): proto-oncogene Wnt-3 isoform X1 [K00312]
  WNT3A (117016493): protein Wnt-3a [K00312]
  WNT4 (117027735): protein Wnt-4 isoform X1 [K00408]
  WNT5B (117028968): protein Wnt-5b isoform X1 [K00444]
  WNT5A (117037227): protein Wnt-5a isoform X1 [K00444]
  WNT6 (117025515): protein Wnt-6 [K00445]
  WNT7B (117028089): LOW QUALITY PROTEIN: protein Wnt-7b [K00572]
  WNT7A (117037159): protein Wnt-7a [K00572]
  WNT8A (117016938): protein Wnt-8a isoform X1 [K00714]
  WNT8B (117036140): protein Wnt-8b [K00714]
  PIK3CD (117027443): phosphatidylinositol 4,5-bisphosphate 3-kinase catalytic subunit delta isoform isoform X1 [K00922; EC 2.7.1.153]
  PIK3CA (117035064): phosphatidylinositol 4,5-bisphosphate 3-kinase catalytic subunit alpha isoform [K00922; EC 2.7.1.153]
  PIK3CB (117037029): phosphatidylinositol 4,5-bisphosphate 3-kinase catalytic subunit beta isoform [K00922; EC 2.7.1.153]
  WNT9B (117013580): protein Wnt-9b [K01064]
  WNT9A (117016490): protein Wnt-9a isoform X1 [K01064]
  WNT10A (117025971): protein Wnt-10a [K01357]
  WNT10B (117028646): protein Wnt-10b [K01357]
  WNT11 (117029800): protein Wnt-11 [K01384]
  WNT16 (117018171): protein Wnt-16 [K01558]
  APC (117024772): adenomatous polyposis coli protein isoform X1 [K02085]
  APC2 (117037610): adenomatous polyposis coli protein 2 isoform X1 [K02085]
  CTNNB1 (117036790): catenin beta-1 [K02105]
  AXIN1 (117019614): axin-1 isoform X1 [K02157]
  BAX (117034548): apoptosis regulator BAX isoform X1 [K02159]
  BCL2 (117011845): apoptosis regulator Bcl-2 [K02161]
  CDK2 (117029388): cyclin-dependent kinase 2 isoform X1 [K02206; EC 2.7.11.22]
  FZD2 (117012665): frizzled-2 [K02235]
  FZD3 (117038134): frizzled-3 isoform X1 [K02329]
  DVL2 (117012844): segment polarity protein dishevelled homolog DVL-2 isoform X1 [K02353]
  DVL1 (117026749): segment polarity protein dishevelled homolog DVL-1 isoform X1 [K02353]
  DVL3 (117037434): segment polarity protein dishevelled homolog DVL-3 isoform X1 [K02353]
  FZD4 (117030191): frizzled-4 [K02354]
  FZD8 (117022457): frizzled-8 [K02375]
  FZD5 (117025650): frizzled-5 [K02375]
  FZD6 (117034048): frizzled-6 [K02376]
  FZD1 (117012412): frizzled-1 [K02432]
  FZD7 (117026052): frizzled-7 [K02432]
  TCF7 (117017071): transcription factor 7 [K02620]
  PIK3R1 (117024531): phosphatidylinositol 3-kinase regulatory subunit alpha isoform X1 [K02649]
  PIK3R3 (117027160): phosphoinositide-3-kinase regulatory subunit alpha/beta/delta [K02649]
  PIK3R2 (117038261): phosphatidylinositol 3-kinase regulatory subunit beta isoform X1 [K02649]
  117013636: GTPase HRas-like [K02833]
  HRAS (117029835): LOW QUALITY PROTEIN: GTPase HRas [K02833]
  FZD10 (117017256): frizzled-10 [K02842]
  FZD9 (117024449): frizzled-9 isoform X1 [K02842]
  LRP6 (117028415): low-density lipoprotein receptor-related protein 6 [K03068]
  LRP5 (117029906): low-density lipoprotein receptor-related protein 5 [K03068]
  FRAT1 (117036216): frequently rearranged in advanced T-cell lymphomas 1 [K03069]
  GSK3B (117033539): glycogen synthase kinase-3 beta isoform X1 [K03083; EC 2.7.11.26]
  FRAT2 (117036217): frequently rearranged in advanced T-cell lymphomas 2 [K03096]
  SOS2 (117022939): son of sevenless homolog 2 isoform X1 [K03099]
  SOS1 (117032869): son of sevenless homolog 1 isoform X1 [K03099]
  WNT1 (117029017): proto-oncogene Wnt-1 [K03209]
  POLK (117024664): DNA polymerase kappa isoform X1 [K03511; EC 2.7.7.7]
  EGF (117021897): pro-epidermal growth factor isoform X1 [K04357]
  FGF18 (117016767): fibroblast growth factor 18 [K04358]
  FGF20 (117021496): fibroblast growth factor 20 [K04358]
  FGF9 (117021758): fibroblast growth factor 9 [K04358]
  FGF5 (117022308): fibroblast growth factor 5 isoform X1 [K04358]
  FGF7 (117023393): fibroblast growth factor 7 [K04358]
  FGF10 (117025364): fibroblast growth factor 10 [K04358]
  FGF16 (117027635): fibroblast growth factor 16 [K04358]
  FGF6 (117028974): fibroblast growth factor 6 [K04358]
  FGF3 (117030196): fibroblast growth factor 3 [K04358]
  FGF4 (117030198): fibroblast growth factor 4 [K04358]
  FGF8 (117036181): fibroblast growth factor 8 isoform X1 [K04358]
  FGF17 (117038202): fibroblast growth factor 17 isoform X1 [K04358]
  FGF22 (117038267): fibroblast growth factor 22 [K04358]
  EGFR (117012187): epidermal growth factor receptor isoform X1 [K04361; EC 2.7.10.1]
  GRB2 (117013296): growth factor receptor-bound protein 2 [K04364]
  BRAF (117018062): serine/threonine-protein kinase B-raf isoform X1 [K04365; EC 2.7.11.1]
  RAF1 (117037259): RAF proto-oncogene serine/threonine-protein kinase isoform X1 [K04366; EC 2.7.11.1]
  MAP2K1 (117022968): dual specificity mitogen-activated protein kinase kinase 1 [K04368; EC 2.7.12.2]
  MAP2K2 (117037633): dual specificity mitogen-activated protein kinase kinase 2 [K04369; EC 2.7.12.2]
  MAPK1 (117017296): mitogen-activated protein kinase 1 [K04371; EC 2.7.11.24]
  MYC (117034063): myc proto-oncogene protein [K04377]
  AXIN2 (117013344): axin-2 isoform X1 [K04385]
  TGFBR2 (117036921): LOW QUALITY PROTEIN: TGF-beta receptor type-2 [K04388; EC 2.7.11.30]
  GADD45A (117027839): growth arrest and DNA damage-inducible protein GADD45 alpha isoform X1 [K04402]
  GADD45G (117031496): growth arrest and DNA damage-inducible protein GADD45 gamma [K04402]
  GADD45B (117037455): growth arrest and DNA damage-inducible protein GADD45 beta [K04402]
  TP53 (117013763): cellular tumor antigen p53 [K04451]
  AKT3 (117018458): RAC-gamma serine/threonine-protein kinase isoform X1 [K04456; EC 2.7.11.1]
  AKT1 (117023560): RAC-alpha serine/threonine-protein kinase isoform X1 [K04456; EC 2.7.11.1]
  AKT2 (117035083): RAC-beta serine/threonine-protein kinase [K04456; EC 2.7.11.1]
  TCF7L1 (117033407): transcription factor 7-like 1 [K04490]
  TCF7L2 (117035906): transcription factor 7-like 2 [K04491]
  LEF1 (117022359): lymphoid enhancer-binding factor 1 [K04492]
  SMAD2 (117011743): mothers against decapentaplegic homolog 2 isoform X1 [K04500]
  SMAD4 (117011826): mothers against decapentaplegic homolog 4 [K04501]
  CCND1 (117030194): G1/S-specific cyclin-D1 [K04503]
  117015163: TGF-beta receptor type-1-like [K04674; EC 2.7.11.30]
  TGFBR1 (117032431): TGF-beta receptor type-1 isoform X1 [K04674; EC 2.7.11.30]
  CDKN2B (117032140): cyclin-dependent kinase 4 inhibitor B [K04685]
  RPS6KB1 (117013759): ribosomal protein S6 kinase beta-1 isoform X1 [K04688; EC 2.7.11.1]
  RPS6KB2 (117029822): ribosomal protein S6 kinase beta-2 isoform X1 [K04688; EC 2.7.11.1]
  ERBB2 (117013264): receptor tyrosine-protein kinase erbB-2 [K05083; EC 2.7.10.1]
  FGFR2 (117035827): fibroblast growth factor receptor 2 isoform X1 [K05093; EC 2.7.10.1]
  MET (117018153): hepatocyte growth factor receptor isoform X1 [K05099; EC 2.7.10.1]
  HGF (117012542): hepatocyte growth factor isoform X1 [K05460]
  ABCB1 (117012299): ATP-dependent translocase ABCB1 isoform X1 [K05658; EC 7.6.2.2]
  CDH1 (117034767): cadherin-1 [K05689]
  CTNNA1 (117016542): catenin alpha [K05691]
  CTNNA2 (117033171): catenin alpha [K05691]
  CTNNA3 (117036036): catenin alpha [K05691]
  SHC1 (117014851): SHC-transforming protein 1 isoform X1 [K06279]
  RB1 (117021434): retinoblastoma-associated protein [K06618]
  E2F3 (117027379): transcription factor E2F3 [K06620]
  CDKN1B (117029064): cyclin-dependent kinase inhibitor 1B [K06624]
  CDKN1A (117020319): cyclin-dependent kinase inhibitor 1 [K06625]
  CCNE2 (117033712): LOW QUALITY PROTEIN: G1/S-specific cyclin-E2 [K06626]
  CCNE1 (117034270): G1/S-specific cyclin-E1 isoform X1 [K06626]
  CDH17 (117034194): cadherin 17, LI cadherin [K06811]
  MTOR (117026614): serine/threonine-protein kinase mTOR [K07203; EC 2.7.11.1]
  KRAS (117028978): GTPase KRas isoform X1 [K07827]
  NRAS (117014672): GTPase NRas [K07828]
  RXRA (117031706): retinoic acid receptor RXR-alpha [K08524]
  RXRB (117018499): retinoid X receptor beta [K08525]
  RXRG (117014490): retinoid X receptor gamma [K08526]
  RARB (117036673): retinoic acid receptor beta [K08528]
  MLH1 (117037312): DNA mismatch repair protein Mlh1 isoform X1 [K08734]
  ARAF (117022263): serine/threonine-protein kinase A-Raf [K08845; EC 2.7.11.1]
  CSNK1A1 (117016413): casein kinase I isoform X1 [K08957; EC 2.7.11.1]
  E2F2 (117027190): transcription factor E2F2 [K09389]
  GAB1 (117037725): GRB2-associated-binding protein 1 isoform X1 [K09593]
  JUP (117013556): junction plakoglobin [K10056]
  DDB2 (117029994): DNA damage-binding protein 2 [K10140]
  MUC2 (117030081): mucin-2 [K10955]
  TERT (117024510): telomerase reverse transcriptase isoform X1 [K11126; EC 2.7.7.49]
  SHH (117018290): sonic hedgehog protein isoform X1 [K11988]
  TGFB1 (117035087): transforming growth factor beta-1 proprotein [K13375]
  TGFB2 (117018527): transforming growth factor beta-2 proprotein isoform X1 [K13376]
  TGFB3 (117023034): transforming growth factor beta-3 proprotein [K13377]
  BAK1 (117020728): bcl-2 homologous antagonist/killer [K14021]
  SHC2 (117037962): SHC-transforming protein 2 isoform X1 [K17447]
  SHC3 (117031898): SHC-transforming protein 3 [K17448]
  SHC4 (117023566): SHC-transforming protein 4 isoform X1 [K17449]
  E2F1 (117016274): transcription factor E2F1 [K17454]
  FGF1 (117016625): fibroblast growth factor 1 isoform X1 [K18496]
  FGF2 (117037862): LOW QUALITY PROTEIN: fibroblast growth factor 2 [K18497]
  CDX2 (117021027): homeobox protein CDX2 [K22234]
  REG4 (117015455): regenerating islet-derived protein 4 [K22244]
  FGF23 (117028661): fibroblast growth factor 23 [K22428]
  FGF21 (117035017): fibroblast growth factor 21 [K22429]
  FGF19 (117030197): fibroblast growth factor 19 [K22603]
  SMAD3 (117023095): mothers against decapentaplegic homolog 3 isoform X1 [K23605]
